Polyketide sugar unit biosynthesis - Hypericibacter terrae
KEGG pathway htq00523
Organism: Hypericibacter terrae (Prokaryotes > Bacteria > Alphaproteobacteria > Hypericibacter)
The steps and any description are KEGG's general ones. This genome's genes are matched to them by orthology.
Class: Metabolism > Metabolism of terpenoids and polyketides

dTDP-L-Rha biosynthesis, Glc-1P => dTDP-L-Rha (module M00793, complete in this genome)
1. D-Glucose 1-phosphate => dTDP-glucose. dTTP + D-Glucose 1-phosphate <=> Diphosphate + dTDP-glucose (R02328, EC 2.7.7.24). Catalysed by glucose-1-phosphate thymidylyltransferase: FRZ44_32370.
2. dTDP-glucose => dTDP-4-oxo-6-deoxy-D-glucose. dTDP-glucose <=> dTDP-4-oxo-6-deoxy-D-glucose + H2O (R06513, EC 4.2.1.46). Catalysed by dTDP-glucose 4,6-dehydratase: rffB (FRZ44_32350), spsJ (FRZ44_03460).
3. dTDP-4-oxo-6-deoxy-D-glucose <=> dTDP-4-dehydro-beta-L-rhamnose (R06514, EC 5.1.3.13). Catalysed by dTDP-4-dehydrorhamnose 3,5-epimerase: FRZ44_32340, FRZ44_35670, FRZ44_34440, FRZ44_07010, FRZ44_24000.
4. dTDP-4-dehydro-beta-L-rhamnose => dTDP-L-rhamnose. dTDP-L-rhamnose + NADP+ <=> dTDP-4-dehydro-beta-L-rhamnose + NADPH + H+ (R02777, EC 1.1.1.133). Catalysed by dTDP-4-dehydrorhamnose reductase: FRZ44_32360.

Compounds on the reference map, across all species
D-Glucose 1-phosphate; dTDP-4-dehydro-beta-L-rhamnose; dTDP-glucose; dTDP-6-deoxy-beta-L-talose; dTDP-L-rhamnose; dTDP-4-amino-4,6-dideoxy-D-glucose; dTDP-D-glucuronate; dTDP-3,4-dioxo-2,6-dideoxy-D-glucose; dTDP-D-fucose; dTDP-4-dimethylamino-4,6-dideoxy-5-C-methyl-D-allose; dTDP-4-oxo-5-C-methyl-L-rhamnose; dTDP-4-amino-4,6-dideoxy-5-C-methyl-D-allose; dTDP-4-oxo-6-deoxy-D-glucose; dTDP-3-oxo-6-deoxy-D-glucose; dTDP-3-oxo-4,6-dideoxy-D-glucose; dTDP-3-amino-3,4,6-trideoxy-D-glucose; dTDP-D-desosamine; dTDP-6-deoxy-D-allose; dTDP-3-methyl-4-oxo-2,6-dideoxy-L-allose; dTDP-L-mycarose; Maltol; dTDP-L-megosamine; dTDP-L-olivose; dTDP-L-oleandrose; dTDP-4-oxo-2,6-dideoxy-D-glucose; dTDP-3-amino-3,6-dideoxy-D-glucose; dTDP-4-oxo-6-deoxy-D-allose; dTDP-4-oxo-2,6-dideoxy-L-mannose; dTDP-4-oxo-2,6-dideoxy-D-allose; dTDP-D-mycaminose; dTDP-3-amino-2,3,6-trideoxy-4-keto-D-glucose; dTDP-5-dimethyl-L-lyxose; dTDP-3-oxo-2,6-dideoxy-D-glucose; dTDP-2,6-dideoxy-D-kanosamine; dTDP-D-angolosamine; dTDP-4-oxo-2,3,6-trideoxy-D-glucose; dTDP-4-amino-2,3,4,6-tetradeoxy-D-glucose; dTDP-D-forosamine; dTDP-3-methyl-4-oxo-2,6-dideoxy-D-glucose; dTDP-3-amino-3,6-dideoxy-alpha-D-galactopyranose; dTDP-3-dimethylamino-3,6-dideoxy-alpha-D-galactopyranose; dTDP-3-dehydro-6-deoxy-alpha-D-galactopyranose; dTDP-3-acetamido-3,6-dideoxy-alpha-D-galactopyranose; dTDP-alpha-D-fucofuranose; dTDP-3-O-methyl-4-oxo-2,6-dideoxy-L-mannose; dTDP-3-N,N-dimethylamino-2,3,6-trideoxy-4-keto-D-glucose; dTDP-3-N,N-dimethylamino-4-oxo-2,3,6-trideoxy-L-allose; dTDP-4-hydroxyamino-4,6-dideoxy-alpha-D-glucose; dTDP-4-deoxy-4-thio-alpha-D-digitoxose; dTDP-3-O-methyl-beta-L-rhamnose; dTDP-4-oxo-alpha-D-xylose; dTDP-4-oxo-2-deoxy-alpha-D-pentos-2-ene; dTDP-4-oxo-2-deoxy-beta-L-xylose; dTDP-4-amino-2,4-dideoxy-beta-L-xylose; dTDP-4-methylamino-2,4-dideoxy-beta-L-xylose; dTDP-4-ethylamino-3-O-methyl-2,4-dideoxy-L-threo-pentopyranose; dTDP-3-methyl-4-oxo-alpha-D-ribopyranose; dTDP-madurosamine

Modules complete in this genome
- dTDP-L-Rha biosynthesis, Glc-1P => dTDP-L-Rha (M00793)

Related pathways
- Novobiocin biosynthesis; Amino sugar and nucleotide sugar metabolism; Streptomycin biosynthesis
